Organism: Clostridium senegalense. Proteins placed by automatic annotation (unreviewed entries).

Sub-pathway: AMP from ADP
Step 1 of 1: adenylate kinase (EC 2.7.4.3). Genes: adk (G3M99_16850, A0A6M0H7E8)
  AMP + ATP = 2 ADP [RHEA:12973]

Sub-pathway: AMP from adenine
Step 1 of 1: adenine phosphoribosyltransferase (EC 2.4.2.7). Genes: apt (G3M99_03205, A0A6M0H0Y2)
  AMP + diphosphate = 5-phospho-alpha-D-ribose 1-diphosphate + adenine [RHEA:16609]

Pathway: AMP biosynthesis via salvage pathway (purine metabolism) in Clostridium senegalense.
